Amino sugar and nucleotide sugar metabolism - Trichoplax adhaerens (placozoan)
KEGG pathway tad00520
Organism: Trichoplax adhaerens (placozoan) (Eukaryotes > Animals > other Eumetazoa > Placozoans)
Projected from a reference pathway through KEGG orthologs, so not all of it need apply to this organism.
Class: Metabolism > Glycan biosynthesis and metabolism

UDP-GlcNAc biosynthesis, eukaryotes, Fru-6P => UDP-GlcNAc (module M00892, complete in this genome)
(1) D-Fructose 6-phosphate => D-Glucosamine 6-phosphate. L-Glutamine + D-Fructose 6-phosphate <=> L-Glutamate + D-Glucosamine 6-phosphate (R00768, EC 2.6.1.16). Catalysed by glutamine---fructose-6-phosphate transaminase (isomerizing): TRIADDRAFT_49689.
(2) D-Glucosamine 6-phosphate => N-Acetyl-D-glucosamine 6-phosphate. Acetyl-CoA + D-Glucosamine 6-phosphate <=> CoA + N-Acetyl-D-glucosamine 6-phosphate (R02058, EC 2.3.1.4). Catalysed by glucosamine-phosphate N-acetyltransferase: TRIADDRAFT_33438.
(3) N-Acetyl-D-glucosamine 6-phosphate <=> N-Acetyl-alpha-D-glucosamine 1-phosphate (R08193, EC 5.4.2.3). Catalysed by phosphoacetylglucosamine mutase: TRIADDRAFT_28324.
(4) N-Acetyl-alpha-D-glucosamine 1-phosphate => UDP-N-acetyl-alpha-D-glucosamine. UTP + N-Acetyl-alpha-D-glucosamine 1-phosphate <=> Diphosphate + UDP-N-acetyl-alpha-D-glucosamine (R00416, EC 2.7.7.23). Catalysed by UDP-N-acetylglucosamine/UDP-N-acetylgalactosamine diphosphorylase: TRIADDRAFT_20208.

UDP-Glc biosynthesis, Glc => UDP-Glc (module M00549, complete in this genome)
(1) alpha-D-Glucose => alpha-D-Glucose 6-phosphate. ATP + alpha-D-Glucose <=> ADP + alpha-D-Glucose 6-phosphate (R01786, EC 2.7.1.1). Catalysed by hexokinase: TRIADDRAFT_50939.
(2) alpha-D-Glucose 6-phosphate <=> D-Glucose 1-phosphate. D-Glucose 1-phosphate <=> alpha-D-Glucose 6-phosphate (R00959, EC 5.4.2.2). Catalysed by phosphoglucomutase: TRIADDRAFT_29275; phosphoglucomutase / phosphopentomutase: TRIADDRAFT_26086.
(3) D-Glucose 1-phosphate <=> UDP-glucose. UTP + D-Glucose 1-phosphate <=> Diphosphate + UDP-glucose (R00289, EC 2.7.7.9). Catalysed by UTP--glucose-1-phosphate uridylyltransferase: TRIADDRAFT_32175.

GDP-Man biosynthesis, Man => GDP-Man (module M01015, complete in this genome)
(1) D-Mannose => D-Mannose 6-phosphate. ATP + D-Mannose <=> ADP + D-Mannose 6-phosphate (R01326, EC 2.7.1.1). Catalysed by hexokinase: TRIADDRAFT_50939.
(2) D-Mannose 6-phosphate <=> D-Mannose 1-phosphate (R01818, EC 5.4.2.8). Catalysed by phosphomannomutase: TRIADDRAFT_52968.
(3) D-Mannose 1-phosphate <=> GDP-mannose. GTP + D-Mannose 1-phosphate <=> Diphosphate + GDP-mannose (R00885, EC 2.7.7.13). Catalysed by mannose-1-phosphate guanylyltransferase: TRIADDRAFT_22620, TRIADDRAFT_33563.

UDP-Gal biosynthesis, Gal => UDP-Gal (module M00554, complete in this genome)
(1) alpha-D-Galactose => alpha-D-Galactose 1-phosphate. ATP + alpha-D-Galactose <=> ADP + alpha-D-Galactose 1-phosphate (R01092, EC 2.7.1.6). Catalysed by galactokinase: TRIADDRAFT_53667.
(2) alpha-D-Galactose 1-phosphate <=> UDP-alpha-D-galactose. UDP-glucose + alpha-D-Galactose 1-phosphate <=> D-Glucose 1-phosphate + UDP-alpha-D-galactose (R00955, EC 2.7.7.12). Catalysed by UDPglucose--hexose-1-phosphate uridylyltransferase: TRIADDRAFT_30823.

GDP-L-Fuc biosynthesis, L-Fuc => GDP-L-Fuc (module M01001, complete in this genome)
(1) L-Fucose => L-Fucose 1-phosphate. ATP + L-Fucose <=> ADP + L-Fucose 1-phosphate (R03161, EC 2.7.1.52). Catalysed by fucokinase: TRIADDRAFT_55543, TRIADDRAFT_55544.
(2) L-Fucose 1-phosphate <=> GDP-L-fucose. GTP + L-Fucose 1-phosphate <=> Diphosphate + GDP-L-fucose (R01951, EC 2.7.7.30). Catalysed by fucose-1-phosphate guanylyltransferase: TRIADDRAFT_24800.

UDP-Xyl/L-Ara biosynthesis, UDP-Glc => UDP-Xyl => UDP-L-Ala (module M00997, partly present)
(1) UDP-glucose => UDP-glucuronate. UDP-glucose + H2O + 2 NAD+ <=> UDP-glucuronate + 2 NADH + 2 H+ (R00286, EC 1.1.1.22). Catalysed by UDPglucose 6-dehydrogenase: TRIADDRAFT_57391.
(2) UDP-glucuronate => UDP-D-xylose. UDP-glucuronate <=> UDP-D-xylose + CO2 (R01384, EC 4.1.1.35). Catalysed by UDP-glucuronate decarboxylase: TRIADDRAFT_29937.
(3) UDP-D-xylose <=> UDP-L-arabinose. Reaction R01473. No gene is listed for this step.

Further reactions
  N-Acetyl-alpha-D-galactosamine 1-phosphate <=> UDP-N-acetyl-D-galactosamine. UTP + N-Acetyl-alpha-D-galactosamine 1-phosphate <=> Diphosphate + UDP-N-acetyl-D-galactosamine (R10183, EC 2.7.7.83). Catalysed by UDP-N-acetylglucosamine/UDP-N-acetylgalactosamine diphosphorylase: TRIADDRAFT_20208.
  N-Acetyl-D-glucosamine => N-Acetyl-D-glucosamine 6-phosphate. ATP + N-Acetyl-D-glucosamine <=> ADP + N-Acetyl-D-glucosamine 6-phosphate (R01201, EC 2.7.1.59). Catalysed by N-acetylglucosamine kinase: TRIADDRAFT_58741.
  D-Fructose 6-phosphate <=> D-Mannose 6-phosphate. D-Mannose 6-phosphate <=> D-Fructose 6-phosphate (R00772, EC 5.3.1.8). Catalysed by mannose-6-phosphate isomerase: TRIADDRAFT_30639.
  UDP-glucose <=> UDP-alpha-D-galactose (R00291, EC 5.1.3.2). Catalysed by UDP-glucose 4-epimerase: TRIADDRAFT_50469, TRIADDRAFT_57929.
  D-Glucosamine 6-phosphate => D-Fructose 6-phosphate. D-Glucosamine 6-phosphate + H2O <=> D-Fructose 6-phosphate + Ammonia (R00765, EC 3.5.99.6). Catalysed by glucosamine-6-phosphate deaminase: TRIADDRAFT_33724.
  N-Acetyl-D-glucosamine 6-phosphate => D-Glucosamine 6-phosphate. N-Acetyl-D-glucosamine 6-phosphate + H2O <=> D-Glucosamine 6-phosphate + Acetate (R02059, EC 3.5.1.25). Catalysed by N-acetylglucosamine-6-phosphate deacetylase: TRIADDRAFT_50168.
  D-Glucosamine => D-Glucosamine 6-phosphate. ATP + D-Glucosamine <=> ADP + D-Glucosamine 6-phosphate (R01961, EC 2.7.1.1). Catalysed by hexokinase: TRIADDRAFT_50939.
  Chitobiose => N-Acetyl-D-glucosamine. Chitobiose + H2O <=> 2 N-Acetyl-D-glucosamine (R00022, EC 3.2.1.52). Catalysed by hexosaminidase: TRIADDRAFT_30868, TRIADDRAFT_36582, TRIADDRAFT_60782.
  alpha-D-Glucose 6-phosphate <=> beta-D-Fructose 6-phosphate (R02740, EC 5.3.1.9). Catalysed by glucose-6-phosphate isomerase: TRIADDRAFT_19465.
  alpha-D-Glucose 6-phosphate <=> D-Fructose 6-phosphate (R13199, EC 5.3.1.9). Catalysed by glucose-6-phosphate isomerase: TRIADDRAFT_19465.
  D-Fructose => D-Fructose 6-phosphate. ATP + D-Fructose <=> ADP + D-Fructose 6-phosphate (R00760, EC 2.7.1.1). Catalysed by hexokinase: TRIADDRAFT_50939.
  N-Acetyl-D-galactosamine => N-Acetyl-alpha-D-galactosamine 1-phosphate. N-Acetyl-D-galactosamine + ATP <=> N-Acetyl-alpha-D-galactosamine 1-phosphate + ADP (R08967, EC 2.7.1.157). Catalysed by N-acetylgalactosamine kinase: TRIADDRAFT_51952.

Modules complete in this genome
  UDP-Glc biosynthesis, Glc => UDP-Glc (M00549)
  UDP-Gal biosynthesis, Gal => UDP-Gal (M00554)
  UDP-GlcNAc biosynthesis, eukaryotes, Fru-6P => UDP-GlcNAc (M00892)
  UDP-GlcNAc biosynthesis, GlcNAc => UDP-GlcNAc (M01003)
  GDP-Man biosynthesis, Man => GDP-Man (M01015)
  GDP-L-Fuc biosynthesis, L-Fuc => GDP-L-Fuc (M01001)
  GDP-Man biosynthesis, Fru-6P => GDP-Man (M01000)
